AGORA2 Bacillus amyloliquefaciens subsp amyloliquefaciens DC 12: Transport, extracellular (part 1 of 2)
Organism: Bacillus amyloliquefaciens subsp amyloliquefaciens DC 12
197 reactions and 173 genes.

reaction | equation | compartment | EC | gene rule | PMID
12DGR180ti: 1,2 diacylglycerol transport (extracellular to cytoplasm, n-C18:0) | 1,2-Diacyl-sn-glycerol (dioctadecanoyl, n-C18:0) [extracellular space] → 1,2-Diacyl-sn-glycerol (dioctadecanoyl, n-C18:0) [cytosol] | several | - | - | -
33HPHACt2r: 3-Hydroxyphenylacetate transport in via proton symport reversible | 3-Hydroxyphenylacetate [extracellular space] + H+ [extracellular space] ⇌ 3-Hydroxyphenylacetate [cytosol] + H+ [cytosol] | several | - | - | -
34DHPHAt2r: (3,4-dihydroxyphenyl)acetate transport in via proton symport reversible | (3,4-dihydroxyphenyl)acetate [extracellular space] + H+ [extracellular space] ⇌ (3,4-dihydroxyphenyl)acetate [cytosol] + H+ [cytosol] | several | - | - | -
3MOPt2r: 3-Methyl-2-oxopentanoate transport via proton symport reversible | 3-methyl-2-oxopentanoate [extracellular space] + H+ [extracellular space] ⇌ 3-methyl-2-oxopentanoate [cytosol] + H+ [cytosol] | several | - | - | -
4ABZt2: 4-aminobenzoic acid transport via proton symport | 4-Aminobenzoate [extracellular space] + H+ [extracellular space] → 4-Aminobenzoate [cytosol] + H+ [cytosol] | several | - | - | -
4HBZt2: 4-Hydroxybenzoate transport via proton symport | 4-hydroxybenzoate [extracellular space] + H+ [extracellular space] ⇌ 4-hydroxybenzoate [cytosol] + H+ [cytosol] | several | - | - | -
ABUTt2r: Transport of 4-Aminobutyrate  via Proton Symport, Reversible | 4-Aminobutanoate [extracellular space] + H+ [extracellular space] ⇌ 4-Aminobutanoate [cytosol] + H+ [cytosol] | several | - | g.207940.CDS.3815 | -
ACGApts: N-Acetyl-D-glucosamine transport via PEP:Pyr PTS | N-acetyl-D-glucosamine [extracellular space] + Phosphoenolpyruvate [cytosol] → N-acetyl-D-glucosamine 6-phosphate(2-) [cytosol] + Pyruvate [cytosol] | several | 2.7.1.69 | g.207940.CDS.3587 and g.207940.CDS.3587 and g.207940.CDS.117 and g.207940.CDS.795 | -
ACTNdiff: R acetoin diffusion | (R)-Acetoin [extracellular space] ⇌ (R)-Acetoin [cytosol] | several | - | - | -
ACtr: acetate transporter | Acetate [extracellular space] ⇌ Acetate [cytosol] | several | - | - | -
ADNCNT3tc: Adenosine Transport Cnt3 | Adenosine [extracellular space] + H+ [extracellular space] ⇌ Adenosine [cytosol] + H+ [cytosol] | several | - | g.207940.CDS.2873 or g.207940.CDS.3944 or g.207940.CDS.2084 | -
ADOCBLabc: Adenosylcobalamin transport via ABC system | Adenosylcobalamin [extracellular space] + ATP [cytosol] + H2O [cytosol] → Adenosylcobalamin [cytosol] + ADP [cytosol] + H+ [cytosol] + phosphate [cytosol] | several | - | g.207940.CDS.3611 and g.207940.CDS.3491 and g.207940.CDS.3871 | -
AKGt2r: 2-oxoglutarate reversible transport via symport | 2-Oxoglutarate [extracellular space] + H+ [extracellular space] ⇌ 2-Oxoglutarate [cytosol] + H+ [cytosol] | several | - | g.207940.CDS.3348 or g.207940.CDS.1345 | -
ALAASPabc: L-alanyl-L-aspartate transport via ABC system | L-alanyl-L-aspartate [extracellular space] + ATP [cytosol] + H2O [cytosol] → ADP [cytosol] + L-alanyl-L-aspartate [cytosol] + H+ [cytosol] + phosphate [cytosol] | several | - | (g.207940.CDS.677 or g.207940.CDS.250 or g.207940.CDS.359 or g.207940.CDS.171) or (g.207940.CDS.656 or g.207940.CDS.220 or g.207940.CDS.831) or (g.207940.CDS.369 or g.207940.CDS.498 or g.207940.CDS.139 or g.207940.CDS.705) or (g.207940.CDS.307 or g.207940.CDS.231 or g.207940.CDS.309 or g.207940.CDS.115) | -
ALAGLNabc: L-alanyl-L-glutamine transport via ABC system | L-alanyl-L-glutamine [extracellular space] + ATP [cytosol] + H2O [cytosol] → ADP [cytosol] + L-alanyl-L-glutamine [cytosol] + H+ [cytosol] + phosphate [cytosol] | several | - | (g.207940.CDS.171 or g.207940.CDS.677 or g.207940.CDS.359 or g.207940.CDS.250) or (g.207940.CDS.831 or g.207940.CDS.656 or g.207940.CDS.220) or (g.207940.CDS.705 or g.207940.CDS.369 or g.207940.CDS.498 or g.207940.CDS.139) or (g.207940.CDS.115 or g.207940.CDS.309 or g.207940.CDS.231 or g.207940.CDS.307) | -
ALAGLUabc: L-alanyl-L-glutamate transport via ABC system | L-alanyl-L-glutamate [extracellular space] + ATP [cytosol] + H2O [cytosol] → ADP [cytosol] + L-alanyl-L-glutamate [cytosol] + H+ [cytosol] + phosphate [cytosol] | several | - | (g.207940.CDS.677 or g.207940.CDS.359 or g.207940.CDS.250 or g.207940.CDS.171) or (g.207940.CDS.656 or g.207940.CDS.220 or g.207940.CDS.831) or (g.207940.CDS.139 or g.207940.CDS.498 or g.207940.CDS.369 or g.207940.CDS.705) or (g.207940.CDS.231 or g.207940.CDS.307 or g.207940.CDS.309 or g.207940.CDS.115) | -
ALAGLYabc: L-alanylglycine transport via ABC system | L-alanylglycine [extracellular space] + ATP [cytosol] + H2O [cytosol] → ADP [cytosol] + L-alanylglycine [cytosol] + H+ [cytosol] + phosphate [cytosol] | several | - | (g.207940.CDS.250 or g.207940.CDS.359 or g.207940.CDS.677 or g.207940.CDS.171) or (g.207940.CDS.831 or g.207940.CDS.656 or g.207940.CDS.220) or (g.207940.CDS.705 or g.207940.CDS.139 or g.207940.CDS.369 or g.207940.CDS.498) or (g.207940.CDS.231 or g.207940.CDS.307 or g.207940.CDS.309 or g.207940.CDS.115) | -
ALAHISabc: L-alanyl-L-histidine transport via ABC system | L-alanyl-L-histidine [extracellular space] + ATP [cytosol] + H2O [cytosol] → ADP [cytosol] + L-alanyl-L-histidine [cytosol] + H+ [cytosol] + phosphate [cytosol] | several | - | (g.207940.CDS.171 or g.207940.CDS.677 or g.207940.CDS.250 or g.207940.CDS.359) or (g.207940.CDS.831 or g.207940.CDS.220 or g.207940.CDS.656) or (g.207940.CDS.139 or g.207940.CDS.498 or g.207940.CDS.369 or g.207940.CDS.705) or (g.207940.CDS.309 or g.207940.CDS.115 or g.207940.CDS.307 or g.207940.CDS.231) | -
ALALEUabc: L-alanyl-L-leucine transport via ABC system | L-alanyl-L-leucine [extracellular space] + ATP [cytosol] + H2O [cytosol] → ADP [cytosol] + L-alanyl-L-leucine [cytosol] + H+ [cytosol] + phosphate [cytosol] | several | - | (g.207940.CDS.171 or g.207940.CDS.677 or g.207940.CDS.250 or g.207940.CDS.359) or (g.207940.CDS.220 or g.207940.CDS.656 or g.207940.CDS.831) or (g.207940.CDS.705 or g.207940.CDS.139 or g.207940.CDS.498 or g.207940.CDS.369) or (g.207940.CDS.309 or g.207940.CDS.115 or g.207940.CDS.307 or g.207940.CDS.231) | -
ALATHRabc: L-alanyl-L-threonine transport via ABC system | L-alanyl-L-threonine [extracellular space] + ATP [cytosol] + H2O [cytosol] → ADP [cytosol] + L-alanyl-L-threonine [cytosol] + H+ [cytosol] + phosphate [cytosol] | several | - | (g.207940.CDS.171 or g.207940.CDS.677 or g.207940.CDS.359 or g.207940.CDS.250) or (g.207940.CDS.831 or g.207940.CDS.220 or g.207940.CDS.656) or (g.207940.CDS.705 or g.207940.CDS.139 or g.207940.CDS.369 or g.207940.CDS.498) or (g.207940.CDS.115 or g.207940.CDS.309 or g.207940.CDS.307 or g.207940.CDS.231) | -
ALLTNt2r: Allatoin transport in via proton symport | Allantoin [extracellular space] + H+ [extracellular space] ⇌ Allantoin [cytosol] + H+ [cytosol] | several | - | g.207940.CDS.2693 or g.207940.CDS.2700 | -
ARBTpts: arbutin transport via PEP:Pyr PTS | Arbutin [extracellular space] + Phosphoenolpyruvate [cytosol] → Arbutin 6-phosphate [cytosol] + Pyruvate [cytosol] | several | - | g.207940.CDS.117 and unknown gene and g.207940.CDS.795 and unknown genes | -
ARBabc: L-arabinose transport via ABC system | L-arabinose [extracellular space] + ATP [cytosol] + H2O [cytosol] → ADP [cytosol] + L-arabinose [cytosol] + H+ [cytosol] + phosphate [cytosol] | several | 3.6.3.17 | (g.207940.CDS.2396 and g.207940.CDS.2118 and g.207940.CDS.1997) or (g.207940.CDS.3284 or g.207940.CDS.2820) or (unknown gene and g.207940.CDS.2767 and g.207940.CDS.2842) | -
ARBt2r: L-arabinose transport via proton symport | L-arabinose [extracellular space] + H+ [extracellular space] ⇌ L-arabinose [cytosol] + H+ [cytosol] | several | - | g.207940.CDS.3183 | -
ARGt2: L arginine transport in via proton symport | L-arginine [extracellular space] + H+ [extracellular space] → L-arginine [cytosol] + H+ [cytosol] | several | - | g.207940.CDS.2522 or g.207940.CDS.2688 or g.207940.CDS.3518 | -
r1667: Y+Lat2 Utilized Transport | L-arginine [extracellular space] + Ornithine [cytosol] ⇌ L-arginine [cytosol] + Ornithine [extracellular space] | several | - | g.207940.CDS.3895 | -
ARSENBabc: arsenobetaine transport in via ABC system | Arsenobetaine [extracellular space] + ATP [cytosol] + H2O [cytosol] → ADP [cytosol] + Arsenobetaine [cytosol] + H+ [cytosol] + phosphate [cytosol] | several | - | g.207940.CDS.3456 and g.207940.CDS.3667 and g.207940.CDS.3839 | -
ARSENBt2: arsenobetaine transport in via proton symport | Arsenobetaine [extracellular space] + H+ [extracellular space] ⇌ Arsenobetaine [cytosol] + H+ [cytosol] | several | - | g.207940.CDS.2679 | -
ASO3t: arsenite transport via diffusion | arsenite [extracellular space] ⇌ arsenite [cytosol] | several | - | g.207940.CDS.2635 or g.207940.CDS.2598 | -
ASO4t: Arsenate transport via permease | arsenate [extracellular space] ⇌ arsenate [cytosol] | several | - | g.207940.CDS.2635 or g.207940.CDS.2598 | -
ASPt2r: L-aspartate reversible transport via proton symport | L-aspartate [extracellular space] + H+ [extracellular space] ⇌ L-aspartate [cytosol] + H+ [cytosol] | several | - | unknown gene and g.207940.CDS.3259 | -
BHBtp: Transport of (R)-3-hydroxybutanoate [extraorganism-cytosol](passive) | (R)-3-hydroxybutyrate [extracellular space] ⇌ (R)-3-hydroxybutyrate [cytosol] | several | - | g.207940.CDS.1480 | -
BTNabc: Biotin transport via ABC system | ATP [cytosol] + Biotin [extracellular space] + H2O [cytosol] → ADP [cytosol] + Biotin [cytosol] + H+ [cytosol] + phosphate [cytosol] | several | - | g.207940.CDS.343 or g.207940.CDS.4059 | -
BUTSO3abc: butanesulfonate transport via ABC system | ATP [cytosol] + butanesulfonate [extracellular space] + H2O [cytosol] → ADP [cytosol] + butanesulfonate [cytosol] + H+ [cytosol] + phosphate [cytosol] | several | - | g.207940.CDS.479 and g.207940.CDS.585 and g.207940.CDS.333 | -
BUTt2: Butyrate transport via proton symport | Butyrate [extracellular space] + H+ [extracellular space] → Butyrate [cytosol] + H+ [cytosol] | several | - | - | -
BZAMt2r: Benzamide transport via proton symport | Benzamide [extracellular space] + H+ [extracellular space] ⇌ Benzamide [cytosol] + H+ [cytosol] | several | - | - | -
BZte: beta-glucuronidase reaction product export Benzoate | benzoate [cytosol] → benzoate [extracellular space] | several | - | - | -
CAt4i: Calcium transport via proton antiport, irreversible | calcium(2+) [extracellular space] + H+ [cytosol] → calcium(2+) [cytosol] + H+ [extracellular space] | several | - | g.207940.CDS.3543 | -
CBL1abc: Cob(1)alamin transport via ABC system | ATP [cytosol] + Cob(I)alamin [extracellular space] + H2O [cytosol] → ADP [cytosol] + Cob(I)alamin [cytosol] + H+ [cytosol] + phosphate [cytosol] | several | 3.6.3.33 | g.207940.CDS.3611 and g.207940.CDS.3491 and unknown gene and g.207940.CDS.3871 | -
CBL2abc: Cob(II)alamin transport via ABC system | ATP [cytosol] + Cob(II)alamin [extracellular space] + H2O [cytosol] → ADP [cytosol] + Cob(II)alamin [cytosol] + H+ [cytosol] + phosphate [cytosol] | several | - | g.207940.CDS.3871 and g.207940.CDS.3611 and g.207940.CDS.3491 | -
CD2abc1: cadmium transport out via ABC system | ATP [cytosol] + Cadmium [cytosol] + H2O [cytosol] → ADP [cytosol] + Cadmium [extracellular space] + H+ [cytosol] + phosphate [cytosol] | several | 3.6.3.3, 3.6.3.46 | g.207940.CDS.3016 or g.207940.CDS.415 | -
CELBpts: cellobiose transport via PEPPyr PTS | cellobiose [extracellular space] + Phosphoenolpyruvate [cytosol] → 6-Phospho-beta-D-glucosyl-(1,4)-D-glucose [cytosol] + Pyruvate [cytosol] | several | - | ((g.207940.CDS.2926 or g.207940.CDS.2023) and (g.207940.CDS.2788 or g.207940.CDS.2642 or g.207940.CDS.2597)) or (g.207940.CDS.2888 or g.207940.CDS.2646) | -
CGLYabc: L-cysteinylglycine transport via ABC system | ATP [cytosol] + L-cysteinylglycine [extracellular space] + H2O [cytosol] → ADP [cytosol] + L-cysteinylglycine [cytosol] + H+ [cytosol] + phosphate [cytosol] | several | - | (g.207940.CDS.677 or g.207940.CDS.359 or g.207940.CDS.250 or g.207940.CDS.171) or (g.207940.CDS.831 or g.207940.CDS.220 or g.207940.CDS.656) or (g.207940.CDS.705 or g.207940.CDS.139 or g.207940.CDS.369 or g.207940.CDS.498) or (g.207940.CDS.309 or g.207940.CDS.115 or g.207940.CDS.307 or g.207940.CDS.231) | -
CHLabc: choline transport via ABC system | ATP [cytosol] + Choline [extracellular space] + H2O [cytosol] → ADP [cytosol] + Choline [cytosol] + H+ [cytosol] + phosphate [cytosol] | several | - | (g.207940.CDS.3486 or g.207940.CDS.3261) and (g.207940.CDS.3412 or g.207940.CDS.2961) and (g.207940.CDS.3530 or g.207940.CDS.3353) and (g.207940.CDS.3748 or g.207940.CDS.3739) | -
CHOLabc: Choline ABC transport | ATP [cytosol] + Choline sulfate [extracellular space] + H2O [cytosol] → ADP [cytosol] + Choline sulfate [cytosol] + H+ [cytosol] + phosphate [cytosol] | several | - | (g.207940.CDS.3353 or g.207940.CDS.3530) and (g.207940.CDS.3739 or g.207940.CDS.3748) and (g.207940.CDS.3486 or g.207940.CDS.3261) and (g.207940.CDS.2961 or g.207940.CDS.3412) | -
CITCAti: citrate-ca2[c]:H+ symporter irreversible | calcium(2+) [extracellular space] + Citrate [extracellular space] + H+ [extracellular space] → calcium(2+) [cytosol] + Citrate [cytosol] + H+ [cytosol] | several | - | g.207940.CDS.2060 | -
CITt2: citrate transport in via proton symport | Citrate [extracellular space] + H+ [extracellular space] → Citrate [cytosol] + H+ [cytosol] | several | - | - | -
CO2t: CO2 Transporter via Diffusion | CO2 [extracellular space] ⇌ CO2 [cytosol] | several | - | - | -
COBALTt5: cobalt transport in/out via permease (no H+) | Co2+ [cytosol] ⇌ Co2+ [extracellular space] | several | - | g.207940.CDS.3566 | -
CRNabc: L-carnitine transport via ABC system | ATP [cytosol] + L-Carnitine [extracellular space] + H2O [cytosol] → ADP [cytosol] + L-Carnitine [cytosol] + H+ [cytosol] + phosphate [cytosol] | several | - | (g.207940.CDS.3412 or g.207940.CDS.2961) and (g.207940.CDS.3486 or g.207940.CDS.3261) and (g.207940.CDS.3353 or g.207940.CDS.3530) and (g.207940.CDS.3748 or g.207940.CDS.3739) | -
CRO4t3: chromate transport out via proton antiport | chromate [cytosol] + H+ [extracellular space] ⇌ chromate [extracellular space] + H+ [cytosol] | several | - | g.207940.CDS.2643 or g.207940.CDS.2475 | -
CSNt2: cytosine transport in via proton symport | cytosine [extracellular space] + H+ [extracellular space] → cytosine [cytosol] + H+ [cytosol] | several | - | g.207940.CDS.2693 or g.207940.CDS.2700 | -
CTBTabc: Crotono-betaine ABC transport | ATP [cytosol] + crotonobetaine [extracellular space] + H2O [cytosol] → ADP [cytosol] + crotonobetaine [cytosol] + H+ [cytosol] + phosphate [cytosol] | several | - | g.207940.CDS.3456 and g.207940.CDS.3667 and g.207940.CDS.3839 | -
CYTDt2r: Cytidine Transport in via Proton Symport, Reversible | Cytidine [extracellular space] + H+ [extracellular space] ⇌ Cytidine [cytosol] + H+ [cytosol] | several | - | g.207940.CDS.2873 or g.207940.CDS.3944 or g.207940.CDS.2084 | -
DADNt2r: deoxyadenosine transport in via proton symport reversible | 2-deoxyadenosine [extracellular space] + H+ [extracellular space] ⇌ 2-deoxyadenosine [cytosol] + H+ [cytosol] | several | - | (g.207940.CDS.2873 or g.207940.CDS.2084 or g.207940.CDS.3944) and unknown gene | -
DALAt2r: D-Alanine Transport via Proton Symport | D-alanine [extracellular space] + H+ [extracellular space] ⇌ D-alanine [cytosol] + H+ [cytosol] | several | - | (g.207940.CDS.2857 or g.207940.CDS.3717) or (unknown gene and (g.207940.CDS.2857 or g.207940.CDS.3717)) | -
DCYTt2r: deoxycytidine transport in via proton symport reversible | Deoxycytidine [extracellular space] + H+ [extracellular space] ⇌ Deoxycytidine [cytosol] + H+ [cytosol] | several | - | g.207940.CDS.2873 or g.207940.CDS.3944 or g.207940.CDS.2084 | -
DEXTRINabc: Dextrin uptake via ABC transporter | ATP [cytosol] + Dextrin [extracellular space] + H2O [cytosol] → ADP [cytosol] + Dextrin [cytosol] + H+ [cytosol] + phosphate [cytosol] | several | - | - | -
DGSNt2: deoxyguanosine transport in via proton symport | Deoxyguanosine [extracellular space] + H+ [extracellular space] → Deoxyguanosine [cytosol] + H+ [cytosol] | several | - | g.207940.CDS.2873 or g.207940.CDS.2084 or g.207940.CDS.3944 | -
DINSt2: deoxyinosine transport in via proton symport | Deoxyinosine [extracellular space] + H+ [extracellular space] → Deoxyinosine [cytosol] + H+ [cytosol] | several | - | g.207940.CDS.3944 or g.207940.CDS.2084 or g.207940.CDS.2873 | -
DRIBabc: Deoxyribose transport via ABC system | ATP [cytosol] + 2-deoxy-D-ribose [extracellular space] + H2O [cytosol] → ADP [cytosol] + 2-deoxy-D-ribose [cytosol] + H+ [cytosol] + phosphate [cytosol] | several | - | g.207940.CDS.2892 and g.207940.CDS.2503 and g.207940.CDS.2667 and g.207940.CDS.2259 | -
DSERt2r: d_Serine transport via proton symport | H+ [extracellular space] + D-serine [extracellular space] ⇌ H+ [cytosol] + D-serine [cytosol] | several | - | g.207940.CDS.3717 or g.207940.CDS.2857 | -
DURIt2: deoxyuridine transport in via proton symport | Deoxyuridine [extracellular space] + H+ [extracellular space] → Deoxyuridine [cytosol] + H+ [cytosol] | several | - | g.207940.CDS.2873 or g.207940.CDS.2084 or g.207940.CDS.3944 | -
ETHSO3abc: ethanesulfonate transport via ABC system | ATP [cytosol] + ethanesulfonate [extracellular space] + H2O [cytosol] → ADP [cytosol] + ethanesulfonate [cytosol] + H+ [cytosol] + phosphate [cytosol] | several | - | g.207940.CDS.479 and g.207940.CDS.585 and g.207940.CDS.333 | -
FE3abc: iron (III) transport via ABC system | ATP [cytosol] + Fe3+ [extracellular space] + H2O [cytosol] → ADP [cytosol] + Fe3+ [cytosol] + H+ [cytosol] + phosphate [cytosol] | several | 3.6.3.30 | - | -
FE3t4: iron III transport | Fe3+ [extracellular space] → Fe3+ [cytosol] | several | - | g.207940.CDS.2300 and g.207940.CDS.2028 | -
FECRMabc: Ferrichrome transport via ABC module | ATP [cytosol] + Ferrichrome [extracellular space] + H2O [cytosol] → ADP [cytosol] + Ferrichrome [cytosol] + H+ [cytosol] + phosphate [cytosol] | several | - | (g.207940.CDS.3921 and g.207940.CDS.3198 and g.207940.CDS.3785) or g.207940.CDS.496 | -
FEDCabc: iron (III) dicitrate transport via ABC system | ATP [cytosol] + 2 Citrate [extracellular space] + Fe3+ [extracellular space] + H2O [cytosol] → ADP [cytosol] + 2 Citrate [cytosol] + Fe3+ [cytosol] + H+ [cytosol] + phosphate [cytosol] | several | - | g.207940.CDS.2513 | -
FORt2r: formate transport in via proton symport | Formate [extracellular space] + H+ [extracellular space] ⇌ Formate [cytosol] + H+ [cytosol] | several | - | g.207940.CDS.1374 | -
FRUpts: D-fructose transport via PEP:Pyr PTS | D-Fructose [extracellular space] + Phosphoenolpyruvate [cytosol] → D-Fructose 1-phosphate [cytosol] + Pyruvate [cytosol] | several | - | g.207940.CDS.2 and g.207940.CDS.2 and g.207940.CDS.795 and g.207940.CDS.117 and g.207940.CDS.2 | -
FUMt2r: fumarate reversible transport via symport | Fumarate [extracellular space] + H+ [extracellular space] ⇌ Fumarate [cytosol] + H+ [cytosol] | several | - | g.207940.CDS.3872 | -
GALTpts: Galactitol transport via PEP:Pyr PTS | galactitol [extracellular space] + Phosphoenolpyruvate [cytosol] → Galactitol 1-phosphate [cytosol] + Pyruvate [cytosol] | several | - | unknown genes and g.207940.CDS.795 and unknown gene and g.207940.CDS.117 | -
GALURt2r: galacturonate transport in via proton symport | D-Galacturonate [cytosol] + H+ [cytosol] ⇌ D-Galacturonate [extracellular space] + H+ [extracellular space] | several | - | g.207940.CDS.1252 | -
GALt2_2: D-Galactose Transport via Proton Symport | D-Galactose [extracellular space] + 2 H+ [extracellular space] ⇌ D-Galactose [cytosol] + 2 H+ [cytosol] | several | - | g.207940.CDS.3183 | -
GAMpts: D-glucosamine transport via PEP:Pyr PTS | D-Glucosamine [extracellular space] + Phosphoenolpyruvate [cytosol] → D-Glucosamine 6-phosphate [cytosol] + Pyruvate [cytosol] | several | - | g.207940.CDS.795 and g.207940.CDS.117 | -
GBBTNabc: gbbtn[c] ABC transport | ATP [cytosol] + gamma-butyrobetaine [extracellular space] + H2O [cytosol] → ADP [cytosol] + gamma-butyrobetaine [cytosol] + H+ [cytosol] + phosphate [cytosol] | several | - | g.207940.CDS.3456 and g.207940.CDS.3839 and g.207940.CDS.3667 | -
GCALDt: Glycoaldehydye reversible transport | glycolaldehyde [extracellular space] ⇌ glycolaldehyde [cytosol] | several | - | - | -
GLCURt2r: glucuronate transport in via proton symport | D-glucuronate [extracellular space] + H+ [extracellular space] ⇌ D-glucuronate [cytosol] + H+ [cytosol] | several | - | g.207940.CDS.1252 | -
GLCabc: D-glucose transport via ABC system | ATP [cytosol] + D-glucose [extracellular space] + H2O [cytosol] → ADP [cytosol] + D-glucose [cytosol] + H+ [cytosol] + phosphate [cytosol] | several | 3.6.3.17 | (g.207940.CDS.1997 and g.207940.CDS.2118 and g.207940.CDS.2396) or (g.207940.CDS.3284 or g.207940.CDS.2820) | -
GLCpts: D-glucose transport via PEP:Pyr PTS | D-glucose [extracellular space] + Phosphoenolpyruvate [cytosol] → D-Glucose 6-phosphate [cytosol] + Pyruvate [cytosol] | several | - | (g.207940.CDS.249 and g.207940.CDS.249 and (g.207940.CDS.1347 or g.207940.CDS.249)) or ((g.207940.CDS.249 or g.207940.CDS.1347) and g.207940.CDS.249 and g.207940.CDS.795 and g.207940.CDS.117 and g.207940.CDS.249) or (g.207940.CDS.3585 and g.207940.CDS.3585) | -
GLCt2: D-glucose transport in via proton symport | D-glucose [extracellular space] + H+ [extracellular space] → D-glucose [cytosol] + H+ [cytosol] | several | - | g.207940.CDS.3437 | -
GLNabc: L-glutamine transport via ABC system | ATP [cytosol] + L-glutamine [extracellular space] + H2O [cytosol] → ADP [cytosol] + L-glutamine [cytosol] + H+ [cytosol] + phosphate [cytosol] | several | 3.6.3.21 | g.207940.CDS.1053 and g.207940.CDS.1349 and unknown gene | -
GLNt4: Transport of L-Glutamine  via Sodium Symport, Reversible | L-glutamine [extracellular space] + Sodium [extracellular space] → L-glutamine [cytosol] + Sodium [cytosol] | several | - | g.207940.CDS.3688 | -
GLUt2r: L-glutamate transport via proton symport, reversible | L-glutamate [extracellular space] + H+ [extracellular space] ⇌ L-glutamate [cytosol] + H+ [cytosol] | several | - | g.207940.CDS.629 or g.207940.CDS.3259 | -
GLYASNabc: Glycyl-L-asparagine transport via ABC system | ATP [cytosol] + Glycyl-L-asparagine [extracellular space] + H2O [cytosol] → ADP [cytosol] + Glycyl-L-asparagine [cytosol] + H+ [cytosol] + phosphate [cytosol] | several | - | (g.207940.CDS.677 or g.207940.CDS.359 or g.207940.CDS.250 or g.207940.CDS.171) or (g.207940.CDS.220 or g.207940.CDS.656 or g.207940.CDS.831) or (g.207940.CDS.139 or g.207940.CDS.369 or g.207940.CDS.498 or g.207940.CDS.705) or (g.207940.CDS.307 or g.207940.CDS.231 or g.207940.CDS.115 or g.207940.CDS.309) | -
GLYASPabc: Glycyl-L-aspartate transport via ABC system | ATP [cytosol] + Glycyl-L-aspartate [extracellular space] + H2O [cytosol] → ADP [cytosol] + Glycyl-L-aspartate [cytosol] + H+ [cytosol] + phosphate [cytosol] | several | - | (g.207940.CDS.171 or g.207940.CDS.359 or g.207940.CDS.250 or g.207940.CDS.677) or (g.207940.CDS.831 or g.207940.CDS.220 or g.207940.CDS.656) or (g.207940.CDS.705 or g.207940.CDS.498 or g.207940.CDS.369 or g.207940.CDS.139) or (g.207940.CDS.309 or g.207940.CDS.115 or g.207940.CDS.231 or g.207940.CDS.307) | -
GLYBabc: Glycine betaine transport via ABC system | ATP [cytosol] + glycine betaine [extracellular space] + H2O [cytosol] → ADP [cytosol] + glycine betaine [cytosol] + H+ [cytosol] + phosphate [cytosol] | several | - | (g.207940.CDS.3456 and g.207940.CDS.3839 and g.207940.CDS.3667) or g.207940.CDS.3667 | -
GLYBt2r: Glycine betaine transport via proton symport, reversible | glycine betaine [extracellular space] + H+ [extracellular space] ⇌ glycine betaine [cytosol] + H+ [cytosol] | several | - | g.207940.CDS.2679 | -
GLYC3Pt: glycerol-3-phosphate transport in via proton symport | Glycerol 3-phosphate [extracellular space] + H+ [extracellular space] ⇌ Glycerol 3-phosphate [cytosol] + H+ [cytosol] | several | - | g.207940.CDS.3399 | -
GLYCYSabc: Gly-Cys ABC transporter | ATP [cytosol] + Gly-Cys [extracellular space] + H2O [cytosol] → ADP [cytosol] + Gly-Cys [cytosol] + H+ [cytosol] + phosphate [cytosol] | several | - | (g.207940.CDS.359 or g.207940.CDS.250 or g.207940.CDS.677 or g.207940.CDS.171) or (g.207940.CDS.831 or g.207940.CDS.656 or g.207940.CDS.220) or (g.207940.CDS.705 or g.207940.CDS.498 or g.207940.CDS.369 or g.207940.CDS.139) or (g.207940.CDS.115 or g.207940.CDS.309 or g.207940.CDS.231 or g.207940.CDS.307) | -
GLYCt: Glycerol Transport via Channel | Glycerol [cytosol] ⇌ Glycerol [extracellular space] | several | - | g.207940.CDS.118 | -
GLYGLNabc: Glycyl-L-glutamine transport via ABC system | ATP [cytosol] + Glycyl-L-glutamine [extracellular space] + H2O [cytosol] → ADP [cytosol] + Glycyl-L-glutamine [cytosol] + H+ [cytosol] + phosphate [cytosol] | several | - | (g.207940.CDS.171 or g.207940.CDS.677 or g.207940.CDS.359 or g.207940.CDS.250) or (g.207940.CDS.831 or g.207940.CDS.220 or g.207940.CDS.656) or (g.207940.CDS.139 or g.207940.CDS.498 or g.207940.CDS.369 or g.207940.CDS.705) or (g.207940.CDS.231 or g.207940.CDS.307 or g.207940.CDS.309 or g.207940.CDS.115) | -
GLYGLUabc: Glycyl-L-glutamate transport via ABC system | ATP [cytosol] + Glycyl-L-glutamate [extracellular space] + H2O [cytosol] → ADP [cytosol] + Glycyl-L-glutamate [cytosol] + H+ [cytosol] + phosphate [cytosol] | several | - | (g.207940.CDS.250 or g.207940.CDS.359 or g.207940.CDS.677 or g.207940.CDS.171) or (g.207940.CDS.656 or g.207940.CDS.220 or g.207940.CDS.831) or (g.207940.CDS.705 or g.207940.CDS.139 or g.207940.CDS.369 or g.207940.CDS.498) or (g.207940.CDS.231 or g.207940.CDS.307 or g.207940.CDS.309 or g.207940.CDS.115) | -